Organism: Panstrongylus megistus. Proteins placed by automatic annotation (unreviewed entries).

Sub-pathway: D-ribose 5-phosphate from D-ribulose 5-phosphate (non-oxidative stage)
Step 1 of 1: ribose-5-phosphate isomerase (EC 5.3.1.6). Genes: A0A069DQZ2
  aldehydo-D-ribose 5-phosphate = D-ribulose 5-phosphate [RHEA:14657]

Sub-pathway: D-ribulose 5-phosphate from D-glucose 6-phosphate (oxidative stage)
Step 2 of 3: 6-phosphogluconolactonase (EC 3.1.1.31). Genes: A0A069DQY8
  6-phospho-D-glucono-1,5-lactone + H2O = 6-phospho-D-gluconate + H(+) [RHEA:12556]

Pathway: pentose phosphate pathway (carbohydrate degradation) in Panstrongylus megistus.
